L-arginine degradation via ADI pathway in Candidatus Moranella endobia PCIT

Class: Amino-acid degradation. Proteins placed by automatic annotation (unreviewed entries).

Sub-pathway: carbamoyl phosphate from L-arginine
Step 2 of 2: ornithine carbamoyltransferase (EC 2.1.3.3). Genes: argF (MEPCIT_447, F7XY89)
  carbamoyl phosphate + L-ornithine = L-citrulline + phosphate + H(+) [RHEA:19513]
